Lipid IV(A) biosynthesis in Quisquiliibacterium transsilvanicum

Class: Glycolipid biosynthesis. Proteins placed by automatic annotation (unreviewed entries).

Sub-pathway: lipid IV(A) from (3R)-3-hydroxytetradecanoyl-[acyl-carrier-protein] and UDP-N-acetyl-alpha-D-glucosamine
Step 1 of 6: acyl-[acyl-carrier-protein]--UDP-N-acetylglucosamine O-acyltransferase (EC 2.3.1.129). Genes: lpxA (HNQ70_000490, A0A7W8M732)
  a (3R)-hydroxyacyl-[ACP] + UDP-N-acetyl-alpha-D-glucosamine = a UDP-3-O-[(3R)-3-hydroxyacyl]-N-acetyl-alpha-D-glucosamine + holo-[ACP] [RHEA:67812]
Step 2 of 6: UDP-3-O-acyl-N-acetylglucosamine deacetylase (EC 3.5.1.108). Genes: lpxC (HNQ70_001777, A0A7W8M8L4)
  a UDP-3-O-[(3R)-3-hydroxyacyl]-N-acetyl-alpha-D-glucosamine + H2O = a UDP-3-O-[(3R)-3-hydroxyacyl]-alpha-D-glucosamine + acetate [RHEA:67816]
Step 4 of 6: UDP-2,3-diacylglucosamine diphosphatase (EC 3.6.1.54). Genes: lpxH (HNQ70_003723, A0A7W8HKE0)
  UDP-2-N,3-O-bis[(3R)-3-hydroxytetradecanoyl]-alpha-D-glucosamine + H2O = 2-N,3-O-bis[(3R)-3-hydroxytetradecanoyl]-alpha-D-glucosaminyl 1-phosphate + UMP + 2 H(+) [RHEA:25213]
Step 6 of 6: tetraacyldisaccharide 4'-kinase (EC 2.7.1.130). Genes: lpxK (HNQ70_000798, A0A7W8M8A4)
  a lipid A disaccharide + ATP = a lipid IVA + ADP + H(+) [RHEA:67840]
